Organism: Lates calcarifer. Proteins placed by automatic annotation (unreviewed entries).

Sub-pathway: D-ribose 5-phosphate from beta-D-ribopyranose
Step 2 of 2: ribokinase (EC 2.7.1.15). Genes: RBKS (A0A4W6FAC3)
  D-ribose + ATP = D-ribose 5-phosphate + ADP + H(+) [RHEA:13697]

Pathway: D-ribose degradation (carbohydrate metabolism) in Lates calcarifer.
